# Plant reproduction > seed maturation

Organism: Chenopodium quinoa
Source: MapMan bin assignment (MapMan store resource 546)

Plant reproduction > seed maturation > transcription factor (ABI3) (2):
- aur62031814-ra
- aur62008894-ra

Plant reproduction > seed maturation > transcription factor (LEC) (4):
aur62021813-ra, aur62012833-ra, aur62021825-ra, aur62012847-ra

Plant reproduction > seed maturation > transcription factor (FUS3) (2):
aur62041079-ra, aur62037841-ra

Identifier: 28.6
Parent bin: Plant reproduction
Child terms with annotated genes: Plant reproduction > seed maturation > transcription factor (ABI3) (2); Plant reproduction > seed maturation > transcription factor (LEC) (4); Plant reproduction > seed maturation > transcription factor (FUS3) (2)
